L-methionine biosynthesis via de novo pathway in Oceanobacillus oncorhynchi

Class: Amino-acid biosynthesis. Proteins placed by automatic annotation (unreviewed entries).

Sub-pathway: L-homoserine from L-aspartate
Step 1 of 3: aspartate kinase (EC 2.7.2.4). Genes: yclM (BN997_03751, A0A0A1MEQ7), ask (BN997_04193, A0A0A1MXH3)
  L-aspartate + ATP = 4-phospho-L-aspartate + ADP [RHEA:23776]
Step 2 of 3: aspartate-semialdehyde dehydrogenase (EC 1.2.1.11). Genes: asd (BN997_04194, A0A0A1MFT0)
  L-aspartate 4-semialdehyde + phosphate + NADP(+) = 4-phospho-L-aspartate + NADPH + H(+) [RHEA:24284]
Step 3 of 3: homoserine dehydrogenase (EC 1.1.1.3). Genes: hom (BN997_02185, A0A0A1MRM8)
  L-homoserine + NADP(+) = L-aspartate 4-semialdehyde + NADPH + H(+) [RHEA:15761]

Sub-pathway: O-acetyl-L-homoserine from L-homoserine
Step 1 of 1: homoserine O-acetyltransferase (EC 2.3.1.31). Genes: metA (BN997_02148, A0A0A1MGW8)
  L-homoserine + acetyl-CoA = O-acetyl-L-homoserine + CoA [RHEA:13701]
